D-alanine biosynthesis in Hyphomonas polymorpha PS728

Class: Amino-acid biosynthesis. Proteins placed by automatic annotation (unreviewed entries).

Sub-pathway: D-alanine from L-alanine
Step 1 of 1: alanine racemase (EC 5.1.1.1). Genes: HPO_04019 (A0A062VP80), HPO_00955 (A0A062VQL2)
  L-alanine = D-alanine [RHEA:20249]
